# One carbon pool by folate - Halomonas halophila
KEGG pathway hhao00670
Organism: Halomonas halophila (Prokaryotes > Bacteria > other Gammaproteobacteria > Halomonas)
The steps and any description are KEGG's general ones. This genome's genes are matched to them by orthology.
Class: Metabolism > Metabolism of cofactors and vitamins

## Betaine biosynthesis, choline => betaine (module M00555, complete in this genome)
(1) Choline => Betaine aldehyde. Choline + Acceptor <=> Betaine aldehyde + Reduced acceptor (R01025, EC 1.1.99.1). Catalysed by choline dehydrogenase: betA (QWG60_11675).
(2) Betaine aldehyde => Betaine. Betaine aldehyde + NAD+ + H2O <=> Betaine + NADH + 2 H+ (R02565, EC 1.2.1.8). Catalysed by betaine-aldehyde dehydrogenase: QWG60_09680, betB (QWG60_11670), QWG60_15130. Alternatively: Betaine aldehyde + NADP+ + H2O <=> Betaine + NADPH + 2 H+ (R02566, EC 1.2.1.8). Catalysed by betaine-aldehyde dehydrogenase: QWG60_09680, betB, QWG60_15130.

## C1-unit interconversion, prokaryotes (module M00140, partly present)
(1) Tetrahydrofolate <=> 5,10-Methylenetetrahydrofolate. 5,10-Methylenetetrahydrofolate + Glycine + H2O <=> Tetrahydrofolate + L-Serine (R00945, EC 2.1.2.1). Catalysed by glycine hydroxymethyltransferase: glyA (QWG60_03800), glyA (QWG60_12920).
(2) 5,10-Methylenetetrahydrofolate <=> 5,10-Methenyltetrahydrofolate. 5,10-Methylenetetrahydrofolate + NADP+ <=> 5,10-Methenyltetrahydrofolate + NADPH (R01220, EC 1.5.1.5). Catalysed by methylenetetrahydrofolate dehydrogenase (NADP+) / methenyltetrahydrofolate cyclohydrolase: folD (QWG60_08995).
(3) 5,10-Methenyltetrahydrofolate <=> 10-Formyltetrahydrofolate. 5,10-Methenyltetrahydrofolate + H2O <=> 10-Formyltetrahydrofolate + H+ (R01655, EC 3.5.4.9). Catalysed by methylenetetrahydrofolate dehydrogenase (NADP+) / methenyltetrahydrofolate cyclohydrolase: folD.
(4) 10-Formyltetrahydrofolate <=> Tetrahydrofolate. Reaction R00943. No gene is listed for this step.

## Methionine degradation (module M00035, partly present)
(1) L-Methionine => S-Adenosyl-L-methionine. Orthophosphate + Diphosphate + S-Adenosyl-L-methionine <=> ATP + L-Methionine + H2O (R00177, EC 2.5.1.6). Catalysed by S-adenosylmethionine synthetase: metK (QWG60_01240).
(2) S-Adenosyl-L-methionine => S-Adenosyl-L-homocysteine. Reaction R04858. No gene is listed for this step.
(3) S-Adenosyl-L-homocysteine => L-Homocysteine. S-Adenosyl-L-homocysteine + H2O <=> Adenosine + L-Homocysteine (R00192, EC 3.13.2.1). Catalysed by adenosylhomocysteinase: ahcY (QWG60_01250).
(4) L-Serine + L-Homocysteine => L-Cystathionine. Reaction R01290. No gene is listed for this step.

## Further reactions
  Betaine => N,N-Dimethylglycine. Betaine + L-Homocysteine <=> N,N-Dimethylglycine + L-Methionine (R02821, EC 2.1.1.5). Catalysed by betaine-homocysteine S-methyltransferase: QWG60_02820.
  5-Methyltetrahydrofolate <=> Tetrahydrofolate. 5-Methyltetrahydrofolate + L-Homocysteine <=> Tetrahydrofolate + L-Methionine (R00946, EC 2.1.1.13). Catalysed by 5-methyltetrahydrofolate--homocysteine methyltransferase: metH (QWG60_08485).
  Tetrahydrofolate <=> 5,10-Methylenetetrahydrofolate. [Protein]-S8-aminomethyldihydrolipoyllysine + Tetrahydrofolate <=> Dihydrolipoylprotein + 5,10-Methylenetetrahydrofolate + Ammonia (R04125, EC 2.1.2.10). Catalysed by glycine cleavage system T protein (aminomethyltransferase): gcvT (QWG60_08045).
  5,10-Methylenetetrahydrofolate <=> Dihydrofolate. dUMP + 5,10-Methylenetetrahydrofolate <=> Dihydrofolate + dTMP (R02101, EC 2.1.1.45). Catalysed by thymidylate synthase: QWG60_04000.
  Dihydrofolate <=> Tetrahydrofolate. Tetrahydrofolate + NAD+ <=> Dihydrofolate + NADH + H+ (R00936, EC 1.5.1.3). Catalysed by dihydrofolate reductase: QWG60_04005; dihydromonapterin reductase / dihydrofolate reductase: folM (QWG60_14375).
  Dihydrofolate <=> Tetrahydrofolate. Tetrahydrofolate + NADP+ <=> Dihydrofolate + NADPH + H+ (R00939, EC 1.5.1.3). Catalysed by dihydrofolate reductase: QWG60_04005; dihydromonapterin reductase / dihydrofolate reductase: folM.
  5,10-Methylenetetrahydrofolate => 5-Methyltetrahydrofolate. 5-Methyltetrahydrofolate + NAD+ <=> 5,10-Methylenetetrahydrofolate + NADH + H+ (R07168, EC 1.5.1.54). Catalysed by methylenetetrahydrofolate reductase (NADH): metF (QWG60_01265).
  5,10-Methenyltetrahydrofolate => Folinic acid. Folinic acid <=> 5,10-Methenyltetrahydrofolate + H2O (R02300, EC 2.1.2.10). Catalysed by glycine cleavage system T protein (aminomethyltransferase): gcvT.
  Folinic acid => 5,10-Methenyltetrahydrofolate. ATP + Folinic acid + H+ <=> ADP + Orthophosphate + 5,10-Methenyltetrahydrofolate (R02301, EC 6.3.3.2). Catalysed by 5-formyltetrahydrofolate cyclo-ligase: QWG60_00140.
  5,10-Methenyltetrahydrofolate => Tetrahydrofolate. 5'-Phosphoribosylglycinamide + 5,10-Methenyltetrahydrofolate + H2O <=> 5'-Phosphoribosyl-N-formylglycinamide + Tetrahydrofolate (R04326, EC 2.1.2.2). Catalysed by phosphoribosylglycinamide formyltransferase 1: purN (QWG60_07475).
  10-Formyltetrahydrofolate => Tetrahydrofolate. 10-Formyltetrahydrofolate + H2O <=> Formate + Tetrahydrofolate (R00944, EC 3.5.1.10). Catalysed by formyltetrahydrofolate deformylase: purU (QWG60_09240), purU (QWG60_12895).
  10-Formyltetrahydrofolate <=> Tetrahydrofolate. 10-Formyltetrahydrofolate + 5'-Phosphoribosylglycinamide <=> Tetrahydrofolate + 5'-Phosphoribosyl-N-formylglycinamide (R04325, EC 2.1.2.2). Catalysed by phosphoribosylglycinamide formyltransferase 1: purN.
  10-Formyltetrahydrofolate <=> Tetrahydrofolate. 10-Formyltetrahydrofolate + 1-(5'-Phosphoribosyl)-5-amino-4-imidazolecarboxamide <=> Tetrahydrofolate + 1-(5'-Phosphoribosyl)-5-formamido-4-imidazolecarboxamide (R04560, EC 2.1.2.3). Catalysed by phosphoribosylaminoimidazolecarboxamide formyltransferase / IMP cyclohydrolase: purH (QWG60_06805).
  Folate => Tetrahydrofolate. Tetrahydrofolate + 2 NAD+ <=> Folate + 2 NADH + 2 H+ (R00937, EC 1.5.1.3). Catalysed by dihydrofolate reductase: QWG60_04005.
  Folate => Tetrahydrofolate. Tetrahydrofolate + 2 NADP+ <=> Folate + 2 NADPH + 2 H+ (R00940, EC 1.5.1.3). Catalysed by dihydrofolate reductase: QWG60_04005.
  Folate <=> Dihydrofolate. Dihydrofolate + NAD+ <=> Folate + NADH + H+ (R02235, EC 1.5.1.3). Catalysed by dihydrofolate reductase: QWG60_04005.
  Folate <=> Dihydrofolate. Dihydrofolate + NADP+ <=> Folate + NADPH + H+ (R02236, EC 1.5.1.3). Catalysed by dihydrofolate reductase: QWG60_04005.

## Other genes on the map
  gcvP (QWG60_08030): aminomethyl-transferring glycine dehydrogenase [K00281; EC 1.4.4.2]
  lpdA (QWG60_05995): dihydrolipoyl dehydrogenase [K00382; EC 1.8.1.4]
  gcvH (QWG60_08035): glycine cleavage system protein GcvH [K02437]

## Modules complete in this genome
  Betaine biosynthesis, choline => betaine (M00555)
  Glycine cleavage system (M00621)
